PpGpp biosynthesis in Desulfonispora thiosulfatigenes DSM 11270

Class: Purine metabolism. Proteins placed by automatic annotation (unreviewed entries).

Sub-pathway: ppGpp from GTP
Step 1 of 2: GTP diphosphokinase (EC 2.7.6.5). Genes: SAMN00017405_0460 (A0A1W1VQP2)
  GTP + ATP = guanosine 3'-diphosphate 5'-triphosphate + AMP [RHEA:22088]
